MapMan bin: RNA processing > RNA homeostasis > mRNA deadenylation-dependent decay
Species: Zea mays
Database: MapMan bin assignment (MapMan store resource 537)
Identifier: 16.4.3
Parent bin: RNA processing > RNA homeostasis
Child terms with annotated genes: RNA processing > RNA homeostasis > mRNA deadenylation-dependent decay > mRNA deadenylation (19); RNA processing > RNA homeostasis > mRNA deadenylation-dependent decay > mRNA decapping complex (12); RNA processing > RNA homeostasis > mRNA deadenylation-dependent decay > exoribonuclease (XRN4) (1); RNA processing > RNA homeostasis > mRNA deadenylation-dependent decay > mRNA decay factor (PAT1) (4); RNA processing > RNA homeostasis > mRNA deadenylation-dependent decay > mRNA helicase (DHH1/DDX6) (4); RNA processing > RNA homeostasis > mRNA deadenylation-dependent decay > exoribonuclease (SOV) (1)

RNA processing > RNA homeostasis > mRNA deadenylation-dependent decay > mRNA deadenylation (19):
- LOC100193927 (uncharacterized LOC100193927)
- LOC100279626 (uncharacterized LOC100279626)
- LOC100279717 (uncharacterized LOC100279717)
- LOC100280629 (CCR4-NOT transcription complex subunit 6)
- LOC100281429 (uncharacterized LOC100281429)
- LOC100381591 (uncharacterized LOC100381591)
- LOC100381661 (uncharacterized LOC100381661)
- LOC100383372 (Poly(A)-specific ribonuclease PARN)
- LOC100383837 (uncharacterized LOC100383837)
- LOC100384257 (RNA binding (RRM/RBD/RNP motifs) family protein)
- LOC100501174 (RNA binding (RRM/RBD/RNP motifs) family protein)
- LOC100502409 (uncharacterized LOC100502409)
- LOC103643788 (CCR4-NOT transcription complex subunit 3)
- LOC103647171 (uncharacterized LOC103647171)
- LOC103649602 (RNA binding (RRM/RBD/RNP motifs) family protein)
- LOC103653357 (CCR4-NOT transcription complex subunit 1)
- LOC109942377 (CCR4-NOT transcription complex subunit 1)
- Zm00001d028141
- Zm00001d041265

RNA processing > RNA homeostasis > mRNA deadenylation-dependent decay > mRNA decapping complex (12):
LOC100192851, LOC103627664, LOC100194374, LOC100279265, Zm00001d019468, LOC100216708, LOC100282788, LOC100275780, LOC100283962, LOC100191766, LOC100191586, LOC103654004

RNA processing > RNA homeostasis > mRNA deadenylation-dependent decay > exoribonuclease (XRN4) (1):
LOC100384297

RNA processing > RNA homeostasis > mRNA deadenylation-dependent decay > mRNA decay factor (PAT1) (4):
- LOC100383823 (Topoisomerase II-associated protein PAT1)
- LOC100272651 (uncharacterized LOC100272651)
- LOC100279503 (Topoisomerase II-associated protein PAT1)
- Zm00001d038671

RNA processing > RNA homeostasis > mRNA deadenylation-dependent decay > mRNA helicase (DHH1/DDX6) (4):
- LOC100194030 (uncharacterized LOC100194030)
- LOC100272835 (putative DEAD-box ATP-dependent RNA helicase family protein)
- LOC100282580 (ATP-dependent RNA helicase dhh1)
- Zm00001d032526

RNA processing > RNA homeostasis > mRNA deadenylation-dependent decay > exoribonuclease (SOV) (1):
- LOC103654245 (DIS3-like exonuclease 2)
